A KEGG organism pathway
Organism: Mycolicibacterium aurum (Prokaryotes > Bacteria > Actinomycetota > Mycolicibacterium)
Projected from a reference pathway through KEGG orthologs, so not all of it need apply to this organism.

Genes
mraY (NCTC10437_03413): Phospho-N-acetylmuramoyl-pentapeptide-transferase [K01000; EC 2.7.8.13]
alr (NCTC10437_01204): alanine racemase [K01775; EC 5.1.1.1]
ddl (NCTC10437_01996): D-alanyl-alanine synthetase A [K01921; EC 6.3.2.4]
vanB (NCTC10437_02573): ATP-grasp enzyme, D-alanine-D-alanine ligase [K01921; EC 6.3.2.4]
murF (NCTC10437_03414): UDP-N-acetylmuramoylalanyl-D-glutamyl-2,6-diaminopimelate--D-alanyl-D-alanyl ligase [K01929; EC 6.3.2.10]
murG (NCTC10437_03410): undecaprenyldiphospho-muramoylpentapeptide beta-N-acetylglucosaminyltransferase [K02563; EC 2.4.1.227]
NCTC10437_04250: D-alanyl-D-alanine carboxypeptidase [K07260; EC 3.4.17.14]
ddpX (NCTC10437_04942): peptidase M15D, vanX D-ala-D-ala dipeptidase [K08641; EC 3.4.13.22]

The pathway described above: Vancomycin resistance - Mycolicibacterium aurum
KEGG pathway mauu01502
Class: Human Diseases > Drug resistance: antimicrobial

Vancomycin (VCM) is a glycopeptide antibiotic agent that inhibits the synthesis of peptidolgycan in the production of bacterial cell walls. It is active in most Gram-positive bacteria and acts by binding to the D-Ala-D-Ala C-terminus of pentapeptide, thus blocking the addition of subunits to the peptidoglycan backbone. The resistance to VCM was first described among enterococci in the late 1980s in Europe. Subsequently, vancomycin-resistant enteococci (VRE) have been observed in many countries. The genes encoding resistance are carried on plasmids that can tranfer themselves from cell to cell and on tranponsons that can jump from plamids to the chromosome. Up to now, at least six resistance operon types are characterized, namely VanA, VanB, VanC, VanD, VanE and VanG. The VanA and VanB operons are detected on plasmids or in the chromosome, whereas the rest are found in the chromosome. In addition, Streptomyces, which is non-pathogenic, non-glycopeptide-producing actinomycete, also shows high-level resistance to VCM. In Streptomyces, novel genes (vanK and vanJ) are characterized with no counterparts found in the resistance clusters of pathogenic bacteria. The expression of vancomycin resistance pathway is induced by the VanS-VanR two component system, and D-Ala-D-Lac or D-Ala-D-Ser dipsipeptides are formed in place of D-Ala-D-Ala dipeptide. Thus, VCM cannot bind to pentadepsipeptide[D-Lac] or pentadepsipeptide[D-Ser]. The D-Ala-D-Lac variation shows high levels of resistance to VCM, especially in VanA type, wheras the D-Ala-D-Ser variation shows low levels of resistance. The modified pepidoglycan can interact with cross-linking enzymes (PBPs), thus cell wall is successfully formed.
